Pentose phosphate pathway in Dolosicoccus paucivorans

Class: Carbohydrate degradation. Proteins placed by automatic annotation (unreviewed entries).

Sub-pathway: D-ribose 5-phosphate from D-ribulose 5-phosphate (non-oxidative stage)
Step 1 of 1: ribose-5-phosphate isomerase (EC 5.3.1.6). Genes: rpiA (CJ205_06460, A0A2N6SLV6)
  aldehydo-D-ribose 5-phosphate = D-ribulose 5-phosphate [RHEA:14657]

Sub-pathway: D-ribulose 5-phosphate from D-glucose 6-phosphate (oxidative stage)
Step 1 of 3: glucose-6-phosphate dehydrogenase (NADP(+)) (EC 1.1.1.49); glucose-6-phosphate dehydrogenase [NAD(P)(+)] (EC 1.1.1.363). Genes: zwf (CJ205_04570, A0A1G8JEG0)
  D-glucose 6-phosphate + NADP(+) = 6-phospho-D-glucono-1,5-lactone + NADPH + H(+) [RHEA:15841]
Step 3 of 3: phosphogluconate dehydrogenase (NADP(+)-dependent, decarboxylating) (EC 1.1.1.44). Genes: CJ205_01505 (A0A2N6SPL3)
  6-phospho-D-gluconate + NADP(+) = D-ribulose 5-phosphate + CO2 + NADPH [RHEA:10116]
